A KEGG organism pathway
Organism: Thermothielavioides terrestris (Eukaryotes > Fungi > Ascomycetes > Sordariomycetes)
Derived from the reference map by orthology, which does not show that the pathway is active here.

Reaction sequence 1 (genes listed for only part of it)
Step 1: 5-Phospho-alpha-D-ribose 1-diphosphate + L-Glutamine => 5-Phosphoribosylamine. 5-Phosphoribosylamine + Diphosphate + L-Glutamate <=> L-Glutamine + 5-Phospho-alpha-D-ribose 1-diphosphate + H2O (R01072, EC 2.4.2.14). Catalysed by amidophosphoribosyltransferase: THITE_2108763.
Step 2: 5-Phosphoribosylamine => 5'-Phosphoribosylglycinamide. ATP + 5-Phosphoribosylamine + Glycine <=> ADP + Orthophosphate + 5'-Phosphoribosylglycinamide (R04144, EC 6.3.4.13). Catalysed by phosphoribosylamine--glycine ligase / phosphoribosylformylglycinamidine cyclo-ligase: THITE_2120081.
Step 3: 5'-Phosphoribosylglycinamide => 5'-Phosphoribosyl-N-formylglycinamide. 10-Formyltetrahydrofolate + 5'-Phosphoribosylglycinamide <=> Tetrahydrofolate + 5'-Phosphoribosyl-N-formylglycinamide (R04325, EC 2.1.2.2). Catalysed by phosphoribosylglycinamide formyltransferase: THITE_2107917.
Step 4: 5'-Phosphoribosyl-N-formylglycinamide => 2-(Formamido)-N1-(5'-phosphoribosyl)acetamidine. ATP + 5'-Phosphoribosyl-N-formylglycinamide + L-Glutamine + H2O <=> ADP + Orthophosphate + 2-(Formamido)-N1-(5'-phosphoribosyl)acetamidine + L-Glutamate (R04463, EC 6.3.5.3). Catalysed by phosphoribosylformylglycinamidine synthase: THITE_2116053.
Step 5: 2-(Formamido)-N1-(5'-phosphoribosyl)acetamidine => Aminoimidazole ribotide. ATP + 2-(Formamido)-N1-(5'-phosphoribosyl)acetamidine <=> ADP + Orthophosphate + Aminoimidazole ribotide (R04208, EC 6.3.3.1). Catalysed by phosphoribosylamine--glycine ligase / phosphoribosylformylglycinamidine cyclo-ligase: THITE_2120081.
Step 6: Aminoimidazole ribotide => 5-Carboxyamino-1-(5-phospho-D-ribosyl)imidazole. Reaction R07404. No gene is listed for this step.
Step 7: 5-Carboxyamino-1-(5-phospho-D-ribosyl)imidazole <=> 1-(5-Phospho-D-ribosyl)-5-amino-4-imidazolecarboxylate. Reaction R07405. No gene is listed for this step.
* Alternative to steps 6-7: Aminoimidazole ribotide <=> 1-(5-Phospho-D-ribosyl)-5-amino-4-imidazolecarboxylate. 1-(5-Phospho-D-ribosyl)-5-amino-4-imidazolecarboxylate <=> Aminoimidazole ribotide + CO2 (R04209, EC 4.1.1.21). Catalysed by phosphoribosylaminoimidazole carboxylase: THITE_2122013.
Step 8: 1-(5-Phospho-D-ribosyl)-5-amino-4-imidazolecarboxylate <=> 1-(5'-Phosphoribosyl)-5-amino-4-(N-succinocarboxamide)-imidazole. ATP + 1-(5-Phospho-D-ribosyl)-5-amino-4-imidazolecarboxylate + L-Aspartate <=> ADP + Orthophosphate + 1-(5'-Phosphoribosyl)-5-amino-4-(N-succinocarboxamide)-imidazole (R04591, EC 6.3.2.6). Catalysed by phosphoribosylaminoimidazole-succinocarboxamide synthase: THITE_2109424.
Step 9: 1-(5'-Phosphoribosyl)-5-amino-4-(N-succinocarboxamide)-imidazole <=> 1-(5'-Phosphoribosyl)-5-amino-4-imidazolecarboxamide. 1-(5'-Phosphoribosyl)-5-amino-4-(N-succinocarboxamide)-imidazole <=> Fumarate + 1-(5'-Phosphoribosyl)-5-amino-4-imidazolecarboxamide (R04559, EC 4.3.2.2). Catalysed by adenylosuccinate lyase: THITE_2119548.
Step 10: 1-(5'-Phosphoribosyl)-5-amino-4-imidazolecarboxamide => 1-(5'-Phosphoribosyl)-5-formamido-4-imidazolecarboxamide. 10-Formyltetrahydrofolate + 1-(5'-Phosphoribosyl)-5-amino-4-imidazolecarboxamide <=> Tetrahydrofolate + 1-(5'-Phosphoribosyl)-5-formamido-4-imidazolecarboxamide (R04560, EC 2.1.2.3). Catalysed by phosphoribosylaminoimidazolecarboxamide formyltransferase / IMP cyclohydrolase: THITE_2121512.
Step 11: 1-(5'-Phosphoribosyl)-5-formamido-4-imidazolecarboxamide <=> IMP. IMP + H2O <=> 1-(5'-Phosphoribosyl)-5-formamido-4-imidazolecarboxamide (R01127, EC 3.5.4.10). Catalysed by phosphoribosylaminoimidazolecarboxamide formyltransferase / IMP cyclohydrolase: THITE_2121512.

Reaction sequence 2
Step 1: IMP => N6-(1,2-Dicarboxyethyl)-AMP. GTP + IMP + L-Aspartate <=> GDP + Orthophosphate + N6-(1,2-Dicarboxyethyl)-AMP (R01135, EC 6.3.4.4). Catalysed by adenylosuccinate synthase: THITE_134373.
Step 2: N6-(1,2-Dicarboxyethyl)-AMP => AMP. N6-(1,2-Dicarboxyethyl)-AMP <=> Fumarate + AMP (R01083, EC 4.3.2.2). Catalysed by adenylosuccinate lyase: THITE_2119548.
Step 3: AMP <=> ADP. ATP + AMP <=> 2 ADP (R00127, EC 2.7.4.3). Catalysed by adenylate kinase: THITE_63893; adenylate kinase: THITE_2107461. Alternatively: Nucleoside triphosphate + AMP <=> NDP + ADP (R00333, EC 2.7.4.10). Catalysed by nucleoside-triphosphate--adenylate kinase: THITE_2069499.
Step 4: ADP <=> ATP. ATP + NDP <=> ADP + Nucleoside triphosphate (R00331, EC 2.7.4.6). Catalysed by nucleoside-diphosphate kinase: THITE_126586.

Reaction sequence 3
Step 1: IMP => Xanthosine 5'-phosphate. IMP + NAD+ + H2O <=> Xanthosine 5'-phosphate + NADH + H+ (R01130, EC 1.1.1.205). Catalysed by IMP dehydrogenase: THITE_2113541.
Step 2: Xanthosine 5'-phosphate => GMP. ATP + Xanthosine 5'-phosphate + Ammonia <=> AMP + Diphosphate + GMP (R01230, EC 6.3.5.2). Catalysed by GMP synthase (glutamine-hydrolysing): THITE_2066293. Alternatively: ATP + Xanthosine 5'-phosphate + L-Glutamine + H2O <=> AMP + Diphosphate + GMP + L-Glutamate (R01231, EC 6.3.5.2). Catalysed by GMP synthase (glutamine-hydrolysing): THITE_2066293.
Step 3: GMP <=> GDP. ATP + GMP <=> ADP + GDP (R00332, EC 2.7.4.8). Catalysed by guanylate kinase: THITE_2114637.
Step 4: GDP <=> GTP. ATP + GDP <=> ADP + GTP (R00330, EC 2.7.4.6). Catalysed by nucleoside-diphosphate kinase: THITE_126586.

Reaction sequence 4
Step 1: ADP => dADP. dADP + Thioredoxin disulfide + H2O <=> Thioredoxin + ADP (R02017, EC 1.17.4.1). Catalysed by ribonucleoside-diphosphate reductase subunit M1: THITE_2123125; ribonucleoside-diphosphate reductase subunit M2: THITE_2069122.
Step 2: dADP <=> dATP. ATP + dADP <=> ADP + dATP (R01137, EC 2.7.4.6). Catalysed by nucleoside-diphosphate kinase: THITE_126586.
Step 3: New starting compound: GDP => dGDP. dGDP + Thioredoxin disulfide + H2O <=> GDP + Thioredoxin (R02019, EC 1.17.4.1). Catalysed by ribonucleoside-diphosphate reductase subunit M1: THITE_2123125; ribonucleoside-diphosphate reductase subunit M2: THITE_2069122.
Step 4: dGDP <=> dGTP. ATP + dGDP <=> ADP + dGTP (R01857, EC 2.7.4.6). Catalysed by nucleoside-diphosphate kinase: THITE_126586.
Step 5: New starting compound: CDP => dCDP. dCDP + Thioredoxin disulfide + H2O <=> Thioredoxin + CDP (R02024, EC 1.17.4.1). Catalysed by ribonucleoside-diphosphate reductase subunit M1: THITE_2123125; ribonucleoside-diphosphate reductase subunit M2: THITE_2069122.
Step 6: dCDP => dCTP. ATP + dCDP <=> ADP + dCTP (R02326, EC 2.7.4.6). Catalysed by nucleoside-diphosphate kinase: THITE_126586.
Step 7: New starting compound: UDP => dUDP. dUDP + Thioredoxin disulfide + H2O <=> Thioredoxin + UDP (R02018, EC 1.17.4.1). Catalysed by ribonucleoside-diphosphate reductase subunit M1: THITE_2123125; ribonucleoside-diphosphate reductase subunit M2: THITE_2069122.
Step 8: dUDP => dUTP. ATP + dUDP <=> ADP + dUTP (R02331, EC 2.7.4.6). Catalysed by nucleoside-diphosphate kinase: THITE_126586.

Reaction sequence 5 (genes listed for only part of it)
Step 1: AMP => IMP. AMP + H2O <=> IMP + Ammonia (R00181, EC 3.5.4.6). Catalysed by AMP deaminase: THITE_2112381.
Step 2: IMP => Inosine. IMP + H2O <=> Inosine + Orthophosphate (R01126, EC 3.1.3.99, 3.1.3.-). Catalysed by IMP and pyridine-specific 5'-nucleotidase: THITE_2111481.
Step 3: From the substrate of step 1: AMP => Adenosine. Reaction R00183. No gene is listed for this step.
Step 4: Adenosine => Inosine. Adenosine + H2O <=> Inosine + Ammonia (R01560, EC 3.5.4.4). Catalysed by adenosine deaminase CECR1: THITE_2110092.
Step 5: Inosine <=> Hypoxanthine. Reaction R01863. No gene is listed for this step.
Step 6: Hypoxanthine => Xanthine. Hypoxanthine + NAD+ + H2O <=> Xanthine + NADH + H+ (R01768, EC 1.17.1.4). Catalysed by xanthine dehydrogenase/oxidase: THITE_2123410. Alternatively: Hypoxanthine + Oxygen + H2O <=> Xanthine + Hydrogen peroxide (R01769, EC 1.17.3.2). Catalysed by xanthine dehydrogenase/oxidase: THITE_2123410.
Step 7: Xanthine => Urate. Xanthine + NAD+ + H2O <=> Urate + NADH + H+ (R02103, EC 1.17.1.4). Catalysed by xanthine dehydrogenase/oxidase: THITE_2123410. Alternatively: Xanthine + H2O + Oxygen <=> Urate + Hydrogen peroxide (R02107, EC 1.17.3.2). Catalysed by xanthine dehydrogenase/oxidase: THITE_2123410.

Reaction sequence 6 (genes listed for only part of it)
Step 1: Xanthine => Urate. Reaction R02103 (THITE_2123410), as in step 7 of reaction sequence 5. Alternatively: Reaction R02107 (THITE_2123410), as in step 7 of reaction sequence 5.
Step 2: Urate => 5-Hydroxyisourate. Urate + Oxygen + H2O <=> 5-Hydroxyisourate + Hydrogen peroxide (R02106, EC 1.7.3.3). Catalysed by urate oxidase: THITE_2171067.
Step 3: 5-Hydroxyisourate => 5-Hydroxy-2-oxo-4-ureido-2,5-dihydro-1H-imidazole-5-carboxylate. 5-Hydroxyisourate + H2O <=> 5-Hydroxy-2-oxo-4-ureido-2,5-dihydro-1H-imidazole-5-carboxylate (R06601, EC 3.5.2.17). Catalysed by 5-hydroxyisourate hydrolase: THITE_2108534.
Step 4: 5-Hydroxy-2-oxo-4-ureido-2,5-dihydro-1H-imidazole-5-carboxylate => (S)-Allantoin. Reaction R06604. No gene is listed for this step.
Step 5: (S)-Allantoin <=> Allantoate. (S)-Allantoin + H2O <=> Allantoate (R02425, EC 3.5.2.5). Catalysed by allantoinase: THITE_2117145.
Step 6: Allantoate <=> Urea. Allantoate + H2O <=> (S)-Ureidoglycolate + Urea (R02422, EC 3.5.3.4). Catalysed by allantoicase: THITE_2123725.

Further reactions
* Guanine => Xanthine. Guanine + H2O <=> Xanthine + Ammonia (R01676, EC 3.5.4.3). Catalysed by guanine deaminase: THITE_2082502, THITE_2122449.
* D-Ribose 5-phosphate => 5-Phospho-alpha-D-ribose 1-diphosphate. ATP + D-Ribose 5-phosphate <=> AMP + 5-Phospho-alpha-D-ribose 1-diphosphate (R01049, EC 2.7.6.1). Catalysed by ribose-phosphate pyrophosphokinase: THITE_2106902, THITE_2114694, THITE_2115572, THITE_2123791.
* 1-(5'-Phosphoribosyl)-5-amino-4-imidazolecarboxamide <=> 5-Amino-4-imidazolecarboxyamide. 1-(5'-Phosphoribosyl)-5-amino-4-imidazolecarboxamide + Diphosphate <=> 5-Amino-4-imidazolecarboxyamide + 5-Phospho-alpha-D-ribose 1-diphosphate (R04378, EC 2.4.2.7). Catalysed by adenine phosphoribosyltransferase: THITE_2121269.
* dAMP <=> dADP. ATP + dAMP <=> ADP + dADP (R01547, EC 2.7.4.3). Catalysed by adenylate kinase: THITE_63893; adenylate kinase: THITE_2107461.
* dAMP <=> Deoxyadenosine. dAMP + H2O <=> Deoxyadenosine + Orthophosphate (R02088, EC 3.1.3.89). Catalysed by 5'-deoxynucleotidase: THITE_2114489.
* Deoxyadenosine => Deoxyinosine. Deoxyadenosine + H2O <=> Deoxyinosine + Ammonia (R02556, EC 3.5.4.4). Catalysed by adenosine deaminase CECR1: THITE_2110092.
* Adenine => 8-Hydroxyadenine. Adenine + NAD+ + H2O <=> 8-Hydroxyadenine + NADH + H+ (R12987, EC 1.17.1.4). Catalysed by xanthine dehydrogenase/oxidase: THITE_2123410.
* 8-Hydroxyadenine => 2,8-Dihydroxyadenine. 8-Hydroxyadenine + NAD+ + H2O <=> 2,8-Dihydroxyadenine + NADH + H+ (R12988, EC 1.17.1.4). Catalysed by xanthine dehydrogenase/oxidase: THITE_2123410.
* 8-Hydroxyadenine => 2,8-Dihydroxyadenine. 8-Hydroxyadenine + H2O + Oxygen <=> 2,8-Dihydroxyadenine + Hydrogen peroxide (R12990, EC 1.17.3.2). Catalysed by xanthine dehydrogenase/oxidase: THITE_2123410.
* Adenine => 8-Hydroxyadenine. Adenine + H2O + Oxygen <=> 8-Hydroxyadenine + Hydrogen peroxide (R12989, EC 1.17.3.2). Catalysed by xanthine dehydrogenase/oxidase: THITE_2123410.
* AMP <=> Adenine. AMP + Diphosphate <=> Adenine + 5-Phospho-alpha-D-ribose 1-diphosphate (R00190, EC 2.4.2.7). Catalysed by adenine phosphoribosyltransferase: THITE_2121269.
* Adenosine <=> AMP. ATP + Adenosine <=> ADP + AMP (R00185, EC 2.7.1.20). Catalysed by adenosine kinase: THITE_2068211.
* (S)-Ureidoglycolate <=> Urea + Glyoxylate. (S)-Ureidoglycolate <=> Glyoxylate + Urea (R00776, EC 4.3.2.3). Catalysed by ureidoglycolate lyase: THITE_2169707.
* Urea => HCO3- + Ammonia. Urea + 2 H2O <=> HCO3- + 2 Ammonia (R13420, EC 3.5.1.5). Catalysed by urease: THITE_2113576.
* ADP => AMP. ADP + H2O <=> AMP + Orthophosphate (R00122, EC 3.6.1.5). Catalysed by Golgi apyrase: THITE_66668.
* ADP => P1,P4-Bis(5'-adenosyl)tetraphosphate. ADP + ATP <=> Orthophosphate + P1,P4-Bis(5'-adenosyl)tetraphosphate (R00126, EC 2.7.7.53). Catalysed by sulfate adenylyltransferase (ADP) / ATP adenylyltransferase: THITE_2118356.
* ATP => ADP. ATP + H2O <=> ADP + Orthophosphate (R00086, EC 3.6.1.5). Catalysed by Golgi apyrase: THITE_66668.
* ATP => 3',5'-Cyclic AMP. ATP <=> 3',5'-Cyclic AMP + Diphosphate (R00089, EC 4.6.1.1). Catalysed by adenylate cyclase: THITE_2146951.
* GDP => GMP. GDP + H2O <=> GMP + Orthophosphate (R00328, EC 3.6.1.5). Catalysed by Golgi apyrase: THITE_66668.
* dGTP => dGMP. dGTP + H2O <=> dGMP + Diphosphate (R01855, EC 3.6.1.-). Catalysed by XTP/dITP diphosphohydrolase: THITE_2141037.
* dGMP <=> Deoxyguanosine. dGMP + H2O <=> Deoxyguanosine + Orthophosphate (R01968, EC 3.1.3.89). Catalysed by 5'-deoxynucleotidase: THITE_2114489.
* dGMP <=> dGDP. ATP + dGMP <=> ADP + dGDP (R02090, EC 2.7.4.8). Catalysed by guanylate kinase: THITE_2114637.
* N6-Succino-2-amino-2'-deoxyadenylate => dZMP. N6-Succino-2-amino-2'-deoxyadenylate <=> dZMP + Fumarate (R12851, EC 4.3.2.2). Catalysed by adenylosuccinate lyase: THITE_2119548.
* dZMP => dZDP. dZMP + ATP <=> dZDP + ADP (R12852, EC 2.7.4.8). Catalysed by guanylate kinase: THITE_2114637.
* dZDP => dZTP. dZDP + ATP <=> dZTP + ADP (R12853, EC 2.7.4.6). Catalysed by nucleoside-diphosphate kinase: THITE_126586.
* GTP => GDP. GTP + H2O <=> GDP + Orthophosphate (R00335, EC 3.6.1.5). Catalysed by Golgi apyrase: THITE_66668.
* Guanosine 3'-diphosphate 5'-triphosphate <=> Guanosine 3',5'-bis(diphosphate). Guanosine 3'-diphosphate 5'-triphosphate + H2O <=> Guanosine 3',5'-bis(diphosphate) + Orthophosphate (R03409, EC 3.6.1.11). Catalysed by exopolyphosphatase: THITE_2114669.
* GTP => 3',5'-Cyclic GMP. GTP <=> 3',5'-Cyclic GMP + Diphosphate (R00434, EC 4.6.1.1). Catalysed by adenylate cyclase: THITE_2146951.
* P1,P3-Bis(5'-adenosyl) triphosphate => ADP. P1,P3-Bis(5'-adenosyl) triphosphate + H2O <=> ADP + AMP (R00187, EC 3.6.1.29). Catalysed by bis(5'-adenosyl)-triphosphatase: THITE_2115414.
* ITP => IDP. ITP + H2O <=> IDP + Orthophosphate (R00719, EC 3.6.1.5). Catalysed by Golgi apyrase: THITE_66668.
* IDP <=> ITP. ATP + IDP <=> ADP + ITP (R00722, EC 2.7.4.6). Catalysed by nucleoside-diphosphate kinase: THITE_126586.
* ITP => IMP. ITP + H2O <=> IMP + Diphosphate (R00720, EC 3.6.1.66). Catalysed by XTP/dITP diphosphohydrolase: THITE_2141037.
* IDP => IMP. IDP + H2O <=> IMP + Orthophosphate (R00961, EC 3.6.1.5). Catalysed by Golgi apyrase: THITE_66668.
* ADP-ribose => D-Ribose 5-phosphate. ADP-ribose + H2O <=> AMP + D-Ribose 5-phosphate (R01054, EC 3.6.1.13, 3.6.1.-). Catalysed by ADP-ribose diphosphatase: THITE_2118293.
* ADP-ribose => alpha-D-Ribose 1-phosphate. ADP-ribose + H2O <=> alpha-D-Ribose 1-phosphate + AMP (R01885, EC 3.6.1.21). Catalysed by ADP-sugar diphosphatase: THITE_2112728.
* alpha-D-Ribose 1-phosphate <=> D-Ribose 5-phosphate (R01057, EC 5.4.2.2). Catalysed by phosphoglucomutase: THITE_2113222.
* XTP => Xanthosine 5'-phosphate. XTP + H2O <=> Xanthosine 5'-phosphate + Diphosphate (R02720, EC 3.6.1.66). Catalysed by XTP/dITP diphosphohydrolase: THITE_2141037.
* dIDP <=> dITP. ATP + dIDP <=> ADP + dITP (R03530, EC 2.7.4.6). Catalysed by nucleoside-diphosphate kinase: THITE_126586.
* dITP => 2'-Deoxyinosine 5'-phosphate. dITP + H2O <=> 2'-Deoxyinosine 5'-phosphate + Diphosphate (R03531, EC 3.6.1.66). Catalysed by XTP/dITP diphosphohydrolase: THITE_2141037.
* Sulfate => Adenylyl sulfate. ATP + Sulfate <=> Diphosphate + Adenylyl sulfate (R00529, EC 2.7.7.4). Catalysed by sulfate adenylyltransferase: THITE_2111564.
* Adenylyl sulfate => P1,P4-Bis(5'-adenosyl)tetraphosphate. Adenylyl sulfate + ATP <=> Sulfate + P1,P4-Bis(5'-adenosyl)tetraphosphate (R01618, EC 2.7.7.53). Catalysed by sulfate adenylyltransferase (ADP) / ATP adenylyltransferase: THITE_2118356.

This pathway is Purine metabolism - Thermothielavioides terrestris.
KEGG pathway ttt00230
Class: Metabolism > Nucleotide metabolism

Modules complete in this genome
* De novo purine biosynthesis, PRPP + glutamine => IMP (M00048)
* Adenine ribonucleotide biosynthesis, IMP => ADP,ATP (M00049)
* Guanine ribonucleotide biosynthesis, IMP => GDP,GTP (M00050)
* Deoxyribonucleotide biosynthesis, ADP/GDP/CDP/UDP => dATP/dGTP/dCTP/dUTP (M00053)
* PRPP biosynthesis, ribose-5P => PRPP (M00005)
